Thiamine diphosphate biosynthesis in Segetibacter aerophilus

Class: Cofactor biosynthesis. Proteins placed by automatic annotation (unreviewed entries).

Sub-pathway: thiamine diphosphate from thiamine phosphate
Step 1 of 1: thiamine-phosphate kinase (EC 2.7.4.16). Genes: thiL (SAE01_20430, A0A512BCG8)
  thiamine phosphate + ATP = thiamine diphosphate + ADP [RHEA:15913]
